# Carbon fixation pathways in prokaryotes - Williamsoniiplasma luminosum
KEGG pathway elj00720
Organism: Williamsoniiplasma luminosum (Prokaryotes > Bacteria > Mycoplasmatota > Williamsoniiplasma)
The steps and any description are KEGG's general ones. This genome's genes are matched to them by orthology.
Class: Metabolism > Energy metabolism

Phosphate acetyltransferase-acetate kinase pathway, acetyl-CoA => acetate (module M00579, complete in this genome):
(1) Acetyl-CoA <=> Acetyl phosphate. Acetyl-CoA + Orthophosphate <=> CoA + Acetyl phosphate (R00230, EC 2.3.1.8). Catalysed by phosphate acetyltransferase: eutD (ELUMI_v1c00040).
(2) Acetyl phosphate <=> Acetate. ATP + Acetate <=> ADP + Acetyl phosphate (R00315, EC 2.7.2.1). Catalysed by acetate kinase: ackA (ELUMI_v1c00030).

Further reactions:
10-Formyltetrahydrofolate => 5,10-Methenyltetrahydrofolate. 5,10-Methenyltetrahydrofolate + H2O <=> 10-Formyltetrahydrofolate + H+ (R01655, EC 3.5.4.9). Catalysed by methylenetetrahydrofolate dehydrogenase (NADP+) / methenyltetrahydrofolate cyclohydrolase: folD (ELUMI_v1c00270).
5,10-Methenyltetrahydrofolate => 5,10-Methylenetetrahydrofolate. 5,10-Methylenetetrahydrofolate + NADP+ <=> 5,10-Methenyltetrahydrofolate + NADPH (R01220, EC 1.5.1.5). Catalysed by methylenetetrahydrofolate dehydrogenase (NADP+) / methenyltetrahydrofolate cyclohydrolase: folD.

Modules complete in this genome:
Phosphate acetyltransferase-acetate kinase pathway, acetyl-CoA => acetate (M00579)
